Carbohydrate-active enzymes of one genome, by CAZy family (locus or protein name [GenBank protein]).
Glycoside Hydrolases (GH) in 34 proteins; GlycosylTransferases (GT) in 56 proteins; Polysaccharide Lyases (PL) in 1 proteins; Carbohydrate Esterases (CE) in 14 proteins; Auxiliary Activitys (AA) in 4 proteins; Carbohydrate-Binding Modules (CBM) in 20 proteins

GH1
  HQJ03_018005 [UDV80844.1]
GH4
  HQJ03_025085 (CelF) [UDV82179.1]
GH8
  HQJ03_012885 [UDV84801.1]
GH13
  HQJ03_019280 (MalL) [UDV81091.1]
  HQJ03_016755 (AmyS) [UDV80599.1]
  HQJ03_005825 [UDV83459.1]
  HQJ03_003220 (TreC) [UDV82987.1]
  HQJ03_002145 [UDV82794.1]
GH18
  HQJ03_017830 [UDV80810.1]
GH18+CBM2
  HQJ03_002220 [UDV82809.1]
GH18+CE4+GT2
  HQJ03_016495 [UDV84939.1]
GH23
  HQJ03_012065 [UDV84653.1]
  HQJ03_027820 [UDV85006.1]
  HQJ03_008270 [UDV83930.1]
  HQJ03_028055 [UDV85042.1]
GH25
  HQJ03_017645 [UDV80774.1]
  HQJ03_028350 [UDV85095.1]
  HQJ03_029160 [UDV85425.1]
  HQJ03_010950 [UDV84438.1]
  HQJ03_013565 [UDV79992.1]
GH32
  HQJ03_003940 (ScrB) [UDV83101.1]
GH73
  HQJ03_004545 [UDV83220.1]
  HQJ03_012080 [UDV84656.1]
GH113
  HQJ03_015670 [UDV80397.1]
GH126
  HQJ03_025155 [UDV82193.1]
GH170
  HQJ03_004100 [UDV83133.1]
  HQJ03_004130 [UDV83139.1]
  HQJ03_004285 [UDV83169.1]
GHnc
  HQJ03_009430 [UDV84153.1]
GT1
  HQJ03_009935 [UDV84248.1]
  HQJ03_012665 [UDV84760.1]
  HQJ03_025405 (fragment) [UDV82243.1]
  HQJ03_025410 (fragment) [UDV82244.1]
  HQJ03_013450 [UDV79970.1]
GT2
  HQJ03_025230 [UDV82208.1]
  HQJ03_026180 [UDV82395.1]
  HQJ03_006075 [UDV83509.1]
  HQJ03_029220 [UDV85465.1]
  HQJ03_007920 [UDV83861.1]
  HQJ03_026190 [UDV82397.1]
  HQJ03_016510 [UDV80552.1]
  HQJ03_006095 [UDV83513.1]
  HQJ03_026205 [UDV82400.1]
  HQJ03_010730 [UDV84396.1]
GT2+GT2
  HQJ03_014500 [UDV80175.1]
  HQJ03_002505 [UDV82866.1]
  HQJ03_009295 [UDV84127.1]
  HQJ03_014515 [UDV84926.1]
  HQJ03_028620 [UDV85140.1]
  HQJ03_014520 [UDV80178.1]
  HQJ03_002520 [UDV84879.1]
GT4
  HQJ03_007645 (BshA) [UDV83810.1]
  HQJ03_007925 [UDV83862.1]
  HQJ03_026150 [UDV82390.1]
  HQJ03_022940 [UDV81793.1]
  HQJ03_025375 [UDV82237.1]
  HQJ03_025400 [UDV82242.1]
  HQJ03_025380 [UDV82238.1]
GT4+GT2
  HQJ03_001650 [UDV82701.1]
GT5
  HQJ03_023475 (GlgA) [UDV81895.1]
GT26
  HQJ03_026145 [UDV82389.1]
  HQJ03_013805 [UDV80040.1]
GT28
  HQJ03_017945 [UDV80833.1]
  HQJ03_018750 (MurG) [UDV84943.1]
  HQJ03_020490 (MurG) [UDV81320.1]
  HQJ03_002540 [UDV82872.1]
GT35
  HQJ03_023470 (GlgP) [UDV81894.1]
GT51
  HQJ03_011010 [UDV84449.1]
  HQJ03_007715 [UDV83824.1]
  HQJ03_002785 [UDV82903.1]
  HQJ03_007245 [UDV83734.1]
  HQJ03_025925 [UDV82345.1]
  HQJ03_005345 [UDV83369.1]
GT102
  HQJ03_010735 [UDV84397.1]
GT119
  HQJ03_018755 (SpovE) [UDV80991.1]
  HQJ03_018940 [UDV81024.1]
  HQJ03_026765 [UDV85227.1]
  HQJ03_020015 [UDV81231.1]
  HQJ03_028720 [UDV85157.1]
  HQJ03_006070 [UDV83508.1]
GT121
  HQJ03_007915 [UDV83860.1]
GTnc
  HQJ03_025385 [UDV82239.1]
GTnc+GTnc
  HQJ03_026615 [UDV85204.1]
PL9
  HQJ03_028375 [UDV85399.1]
CE4
  HQJ03_025060 [UDV82174.1]
  HQJ03_000880 (PdaB) [UDV82593.1]
  HQJ03_018230 [UDV80888.1]
  HQJ03_008840 [UDV84038.1]
  HQJ03_002415 (PdaA) [UDV82848.1]
  HQJ03_015280 [UDV80326.1]
  HQJ03_026770 [UDV85228.1]
  HQJ03_017355 (PdaB) [UDV80718.1]
  HQJ03_009455 [UDV84158.1]
  HQJ03_009390 [UDV84146.1]
  HQJ03_014145 [UDV80106.1]
CE9
  HQJ03_019490 (NagA) [UDV84951.1]
CE14
  HQJ03_007640 (Bshb1) [UDV83809.1]
AA10
  HQJ03_013590 [UDV79997.1]
AA10+CBM5
  HQJ03_027145 [UDV85286.1]
  HQJ03_026650 [UDV85211.1]
  HQJ03_013445 [UDV79969.1]
CBM5
  HQJ03_026560 [UDV85194.1]
CBM32
  HQJ03_009025 [UDV84074.1]
CBM34+GH13
  HQJ03_019275 [UDV81090.1]
CBM41+CBM48+GH13
  HQJ03_013150 (PulA) [UDV84850.1]
CBM48+GH13
  HQJ03_023490 (GlgB) [UDV81898.1]
CBM50
  HQJ03_007365 [UDV83757.1]
  HQJ03_021505 (SpoviD) [UDV81518.1]
  HQJ03_007400 [UDV83764.1]
  HQJ03_021345 (ExsA) [UDV81486.1]
CBM50+CBM50
  HQJ03_028015 [UDV85035.1]
  HQJ03_018020 [UDV80847.1]
CBM50+CBM50+GH18
  HQJ03_017300 [UDV80707.1]
CBM68+CBM48+GH13
  HQJ03_022670 (PulA) [UDV81740.1]
CBM92
  HQJ03_026570 [UDV85196.1]

Together, these records describe Bacillus cereus HD1.4B.